Valine, leucine and isoleucine degradation - Mangrovivirga cuniculi
KEGG pathway fpf00280
Organism: Mangrovivirga cuniculi (Prokaryotes > Bacteria > Bacteroidota > Mangrovivirga)
Projected from a reference pathway through KEGG orthologs, so not all of it need apply to this organism.
Class: Metabolism > Amino acid metabolism

Propanoyl-CoA metabolism, propanoyl-CoA => succinyl-CoA (module M00741, partly present)
1) Propanoyl-CoA => (S)-Methylmalonyl-CoA. Reaction R01859. No gene is listed for this step.
2) (S)-Methylmalonyl-CoA <=> (R)-Methylmalonyl-CoA. (R)-Methylmalonyl-CoA <=> (S)-Methylmalonyl-CoA (R02765, EC 5.1.99.1). Catalysed by methylmalonyl-CoA/ethylmalonyl-CoA epimerase: mce (DCC35_17510).
3) (R)-Methylmalonyl-CoA <=> Succinyl-CoA (R00833, EC 5.4.99.2). Catalysed by methylmalonyl-CoA mutase: DCC35_04025, DCC35_04030.

Further reactions
* L-Leucine <=> 4-Methyl-2-oxopentanoate. L-Leucine + 2-Oxoglutarate <=> 4-Methyl-2-oxopentanoate + L-Glutamate (R01090, EC 2.6.1.42). Catalysed by branched-chain amino acid aminotransferase: DCC35_10540, DCC35_18080, DCC35_19340.
* 4-Methyl-2-oxopentanoate + Thiamin diphosphate => 3-Methyl-1-hydroxybutyl-ThPP. 4-Methyl-2-oxopentanoate + Thiamin diphosphate <=> 3-Methyl-1-hydroxybutyl-ThPP + CO2 (R07601, EC 1.2.4.4). Catalysed by 2-oxoisovalerate dehydrogenase E1 component: DCC35_01605.
* 3-Methyl-1-hydroxybutyl-ThPP + Enzyme N6-(lipoyl)lysine <=> [Dihydrolipoyllysine-residue (2-methylpropanoyl)transferase] S-(3-methylbutanoyl)dihydrolipoyllysine + Thiamin diphosphate (R07602, EC 1.2.4.4). Catalysed by 2-oxoisovalerate dehydrogenase E1 component: DCC35_01605.
* Enzyme N6-(dihydrolipoyl)lysine => Enzyme N6-(lipoyl)lysine. Enzyme N6-(dihydrolipoyl)lysine + NAD+ <=> Enzyme N6-(lipoyl)lysine + NADH + H+ (R07618, EC 1.8.1.4). Catalysed by dihydrolipoyl dehydrogenase: lpdA (DCC35_00095), lpdA (DCC35_05620), DCC35_15265.
* 3-Methylcrotonyl-CoA => 3-Methylglutaconyl-CoA. ATP + 3-Methylcrotonyl-CoA + HCO3- <=> ADP + Orthophosphate + 3-Methylglutaconyl-CoA (R04138, EC 6.4.1.4). Catalysed by 3-methylcrotonyl-CoA carboxylase beta subunit: DCC35_04575.
* (S)-3-Hydroxy-3-methylglutaryl-CoA => Acetoacetate. (S)-3-Hydroxy-3-methylglutaryl-CoA <=> Acetyl-CoA + Acetoacetate (R01360, EC 4.1.3.4). Catalysed by hydroxymethylglutaryl-CoA lyase: DCC35_09020.
* L-Leucine <=> 4-Methyl-2-oxopentanoate. L-Leucine + H2O + NAD+ <=> 4-Methyl-2-oxopentanoate + Ammonia + NADH + H+ (R01088, EC 1.4.1.9). Catalysed by leucine dehydrogenase: DCC35_01445.
* 3-Methyl-2-oxobutanoic acid + Thiamin diphosphate => 2-Methyl-1-hydroxypropyl-ThPP. 3-Methyl-2-oxobutanoic acid + Thiamin diphosphate <=> 2-Methyl-1-hydroxypropyl-ThPP + CO2 (R07599, EC 1.2.4.4). Catalysed by 2-oxoisovalerate dehydrogenase E1 component: DCC35_01605.
* 2-Methyl-1-hydroxypropyl-ThPP + Enzyme N6-(lipoyl)lysine <=> [Dihydrolipoyllysine-residue (2-methylpropanoyl)transferase] S-(2-methylpropanoyl)dihydrolipoyllysine + Thiamin diphosphate (R07600, EC 1.2.4.4). Catalysed by 2-oxoisovalerate dehydrogenase E1 component: DCC35_01605.
* (S)-3-Methyl-2-oxopentanoic acid + Thiamin diphosphate => 2-Methyl-1-hydroxybutyl-ThPP. (S)-3-Methyl-2-oxopentanoic acid + Thiamin diphosphate <=> 2-Methyl-1-hydroxybutyl-ThPP + CO2 (R07603, EC 1.2.4.4). Catalysed by 2-oxoisovalerate dehydrogenase E1 component: DCC35_01605.
* Enzyme N6-(lipoyl)lysine + 2-Methyl-1-hydroxybutyl-ThPP => [Dihydrolipoyllysine-residue (2-methylpropanoyl)transferase] S-(2-methylbutanoyl)dihydrolipoyllysine + Thiamin diphosphate. 2-Methyl-1-hydroxybutyl-ThPP + Enzyme N6-(lipoyl)lysine <=> [Dihydrolipoyllysine-residue (2-methylpropanoyl)transferase] S-(2-methylbutanoyl)dihydrolipoyllysine + Thiamin diphosphate (R07604, EC 1.2.4.4). Catalysed by 2-oxoisovalerate dehydrogenase E1 component: DCC35_01605.
* 2-Methylacetoacetyl-CoA => Propanoyl-CoA + Acetyl-CoA. Propanoyl-CoA + Acetyl-CoA <=> CoA + 2-Methylacetoacetyl-CoA (R00927, EC 2.3.1.16). Catalysed by acetyl-CoA acyltransferase: DCC35_02440.
* Acetyl-CoA <=> Acetoacetyl-CoA. 2 Acetyl-CoA <=> CoA + Acetoacetyl-CoA (R00238, EC 2.3.1.16, 2.3.1.9). Catalysed by acetyl-CoA C-acetyltransferase: DCC35_12380; acetyl-CoA acyltransferase: DCC35_02440.
* (S)-Methylmalonate semialdehyde => Methylmalonate. (S)-Methylmalonate semialdehyde + NAD+ + H2O <=> Methylmalonate + NADH + H+ (R03869, EC 1.2.1.3). Catalysed by aldehyde dehydrogenase (NAD+): DCC35_02750.
* Methylmalonate => (R)-Methylmalonyl-CoA. Methylmalonate + CoA + ATP <=> (R)-Methylmalonyl-CoA + AMP + Diphosphate (R03383, EC 6.2.1.-). Catalysed by malonyl-CoA/methylmalonyl-CoA synthetase: DCC35_19060.
* Acetoacetate <=> Acetoacetyl-CoA. Succinyl-CoA + Acetoacetate <=> Succinate + Acetoacetyl-CoA (R00410, EC 2.8.3.5). Catalysed by 3-oxoacid CoA-transferase subunit A: DCC35_14530; 3-oxoacid CoA-transferase subunit B: DCC35_14535.
* L-Valine <=> 3-Methyl-2-oxobutanoic acid. L-Valine + 2-Oxoglutarate <=> 3-Methyl-2-oxobutanoic acid + L-Glutamate (R01214, EC 2.6.1.42). Catalysed by branched-chain amino acid aminotransferase: DCC35_10540, DCC35_18080, DCC35_19340.
* L-Valine <=> 3-Methyl-2-oxobutanoic acid. L-Valine + H2O + NAD+ <=> 3-Methyl-2-oxobutanoic acid + Ammonia + NADH + H+ (R01434, EC 1.4.1.9). Catalysed by leucine dehydrogenase: DCC35_01445.
* L-Isoleucine <=> (S)-3-Methyl-2-oxopentanoic acid. L-Isoleucine + 2-Oxoglutarate <=> (S)-3-Methyl-2-oxopentanoic acid + L-Glutamate (R02199, EC 2.6.1.42). Catalysed by branched-chain amino acid aminotransferase: DCC35_10540, DCC35_18080, DCC35_19340.
